EMBL GEMs Virgibacillus dokdonensis Marseille P2545: Alanine and Aspartate Metabolism
Organism: Virgibacillus dokdonensis Marseille P2545
9 reactions and 10 genes.
The model file names no subsystems; reactions are grouped by the subsystem or pathway that their identifiers have in BiGG, VMH, KEGG or MetaCyc, so a group may be only a fragment of its pathway.

1. Alanine racemase, EC 5.1.1.1
   L-Alanine ⇌ D-Alanine  (cytosol)
   Genes: WP_077702489.1

2. L-alanine transaminase, EC 2.6.1.2
   2-Oxoglutarate + L-Alanine ⇌ L-Glutamate + Pyruvate  (cytosol)
   Genes: WP_077702864.1

3. Aspartate transaminase, EC 2.6.1.1
   2-Oxoglutarate + L-Aspartate ⇌ L-Glutamate + Oxaloacetate  (cytosol)
   Genes: WP_077702717.1 or WP_077703689.1

4. E L-alanine-alpha-keto acid aminotransferase, EC 2.6.1.12
   L-Alanine + Oxaloacetate ⇌ L-Aspartate + Pyruvate  (cytosol)
   Genes: WP_077702928.1

5. Asparagine synthase (glutamine-hydrolysing), EC 6.3.5.4
   L-Aspartate + ATP + L-Glutamine + H2O → AMP + L-Asparagine + L-Glutamate + H+ + Diphosphate  (cytosol)
   Genes: WP_077703225.1 or WP_077705614.1

6. L-asparaginase, EC 3.5.1.38
   L-Asparagine + H2O → L-Aspartate + Ammonium  (cytosol)
   Genes: WP_077703650.1 or WP_077706028.1

7. Asparagine synthetase, EC 6.3.1.1
   L-Aspartate + ATP + Ammonium → AMP + L-Asparagine + H+ + Diphosphate  (cytosol)
   Genes: WP_077706028.1

8. L-aspartate oxidase, EC 1.4.3.2
   L-Aspartate + H2O + O2 → Hydrogen peroxide + Ammonium + Oxaloacetate  (cytosol)
   Genes: WP_077706225.1

9. L-asparaginase, EC 3.5.1.38
   L-Asparagine + H2O → L-Aspartate + Ammonium  (periplasm)
   Genes: WP_077706028.1